(R,R)-butane-2,3-diol biosynthesis in Lasius niger

Class: Polyol metabolism. Proteins placed by automatic annotation (unreviewed entries).

Other members. Genes: RF55_6213 (A0A0J7NMH3)
